Organism: Daucus carota
Source: MapMan bin assignment (PLAZA 5.0)

Metal chelator transporter (9):
DCAR_030807, DCAR_030801, DCAR_030803, DCAR_020620, DCAR_026618, DCAR_024470, DCAR_030808, DCAR_030809, DCAR_009102

Metal chelator transporter (3):
DCAR_013896 DCAR_006344 DCAR_022821

Phosphate transporter (3):
DCAR_005675, DCAR_008427, DCAR_006766

MapMan bin: Solute transport > carrier-mediated transport > MFS superfamily > DHA-1 family
Identifier: 24.2.2.2
Parent bin: Solute transport > carrier-mediated transport > MFS superfamily
Child terms with annotated genes: Solute transport > carrier-mediated transport > MFS superfamily > DHA-1 family > metal chelator transporter (ZIF/TOM) (9); Solute transport > carrier-mediated transport > MFS superfamily > DHA-1 family > metal chelator transporter (TCR) (3); Solute transport > carrier-mediated transport > MFS superfamily > DHA-1 family > phosphate transporter (PHT5) (3)
